cokagem C.okamuranus carotenoid curated: cis-vaccenate biosynthesis
Organism: Cladosiphon okamuranus
4 reactions and 10 genes.

reaction | equation | compartment | EC | gene rule | PMID
2.3.1.179-RXN: 3-oxo-cis-vaccenoyl-[acp] synthase | H+ + a malonyl-[acp] + a palmitoleoyl-[acp] → a 3-oxo-cis-vacc-11-enoyl-[acp] + CO2 + a holo-[acyl-carrier protein] | cytosol | - | g9384.t1 | -
RXN-9556: 3-oxo-cis-vaccenoyl-[acyl-carrier protein] reductase | NADPH + H+ + a 3-oxo-cis-vacc-11-enoyl-[acp] → NADP+ + (R)-3-hydroxy-cis-vacc-11-enoyl-[acp] | cytosol | - | (g6533.t1) or (g6474.t1) or (g6672.t1) or (g10418.t1) or (g12855.t1) or (g7801.t1) | -
RXN-9557: 3-hydroxy-cis-vaccenoyl-[acyl-carrier protein] dehydratase | (R)-3-hydroxy-cis-vacc-11-enoyl-[acp] → H2O + a (2-trans-11-cis)-vaccen-2-enoyl-[acp] | cytosol | - | g7189.t1 | -
RXN-9558: cis-vaccen-2-enoyl-[acp] reductase | H+ + a (2-trans-11-cis)-vaccen-2-enoyl-[acp] + NADH → a cis-vaccenoyl-[acp] + NAD+ | cytosol | - | (g9793.t1) or (g6627.t1) | -